Path2Models BMID000000140991: Tyrosine metabolism
Organism: Schistosoma mansoni
17 reactions and 14 genes.
The model assigns no subsystems; reactions are grouped by the KEGG pathway of their KEGG reaction, so a group may be only a fragment of its pathway. Arrows are two-way because the pipeline did not curate directions.

1. 3-fumarylpyruvate fumarylhydrolase, EC 3.7.1.-, 3.7.1.20, 3.7.1.5
   H2O + 3-fumarylpyruvate ⇌ H(+) + pyruvate + fumarate(2-)  (intracellular)
   Genes: Smp_175750

2. 4-fumarylacetoacetate fumarylhydrolase, EC 3.7.1.2
   H2O + 4-fumarylacetoacetate(2-) ⇌ H(+) + acetoacetate + fumarate(2-)  (intracellular)
   Genes: MetaCyc_SMP_175750_MONOMER

3. L-tyrosine:pyruvate aminotransferase, EC 2.6.1.58
   pyruvate + L-tyrosine zwitterion ⇌ 3-(4-hydroxyphenyl)pyruvate + L-alanine zwitterion  (intracellular)
   Genes: Smp_049150 or Smp_064380

4. 4-Hydroxyphenylpyruvate:oxygen oxidoreductase (hydroxylating,decarboxylating), EC 1.13.11.27
   CO(2) + homogentisate ⇌ 3-(4-hydroxyphenyl)pyruvate + dioxygen  (intracellular)
   Genes: Smp_007960 or MetaCyc_SMP_007960_MONOMER

5. L-tyrosine:2-oxoglutarate aminotransferase, EC 2.6.1.1, 2.6.1.5, 2.6.1.57, 2.6.1.9
   2-oxoglutarate + L-tyrosine zwitterion ⇌ 3-(4-hydroxyphenyl)pyruvate + L-glutamate  (intracellular)
   Genes: Smp_049150 or Smp_064380

6. L-Tyrosine:oxygen oxidoreductase (deaminating), EC 1.4.3.2
   H(+) + H2O + dioxygen + L-tyrosine zwitterion ⇌ H(+) + NH4(+) + 3-(4-hydroxyphenyl)pyruvate + hydrogen peroxide  (intracellular)
   Genes: Smp_049150 or Smp_064380

7. 3,4-dihydroxyphenetylamine,ascorbate:oxygen oxidoreductase (beta-hydroxylating), EC 1.14.17.1
   H(+) + H2O + L-dehydroascorbate + noradrenaline ⇌ ascorbate + dopamine + dioxygen  (intracellular)
   Genes: Smp_163900 or MetaCyc_SMP_163900_MONOMER

8. 3,4-Dihydroxy-L-phenylalanine carboxy-lyase, EC 4.1.1.25, 4.1.1.28
   H(+) + L-dopa zwitterion ⇌ CO(2) + dopamine  (intracellular)
   Genes: Smp_171580 or MetaCyc_SMP_135230_MONOMER

9. L-tyrosine carboxy-lyase (tyramine-forming), EC 4.1.1.25, 4.1.1.28
   H(+) + L-tyrosine zwitterion ⇌ CO(2) + tyramine  (intracellular)
   Genes: Smp_171580

10. 5,6-dihydroxyindole:oxygen oxidoreductase, EC 1.14.18.1
   2 H2O + 2 indole-5,6-quinone ⇌ 2 5,6-dihydroxyindole + dioxygen  (intracellular)
   Genes: Smp_013540

11. L-Tyrosine,L-dopa:oxygen oxidoreductase, EC 1.10.3.1, 1.14.18.1
   L-dopa zwitterion + dioxygen + L-tyrosine zwitterion ⇌ L-dopaquinone zwitterion + H2O + L-dopa zwitterion  (intracellular)
   Genes: Smp_013540

12. L-Tyrosine,tetrahydrobiopterin:oxygen oxidoreductase (3-hydroxylating), EC 1.14.16.2
   5,6,7,8-tetrahydrobiopterin + dioxygen + L-tyrosine zwitterion ⇌ H2O + D-erythro-7,8-dihydrobiopterin + L-dopa zwitterion  (intracellular)
   Genes: Smp_007690 or Smp_013540

13. 1,2-Benzenediol:oxygen oxidoreductase, EC 1.10.3.1, 1.14.18.1
   dioxygen + 2 L-tyrosine zwitterion ⇌ 2 L-dopa zwitterion  (intracellular)
   Genes: Smp_013540 or Smp_007690

14. Succinate-semialdehyde:NADP+ oxidoreductase, EC 1.2.1.16, 1.2.1.79
   2 H(+) + succinate(2-) + NADPH ⇌ 4-oxobutanoate + H2O + NADP(+)  (intracellular)
   Genes: Smp_161350

15. Succinate-semialdehyde:NAD+ oxidoreductase, EC 1.2.1.16, 1.2.1.24
   2 H(+) + NADH(2-) + succinate(2-) ⇌ 4-oxobutanoate + H2O + NAD(+)  (intracellular)
   Genes: Smp_161350

16. 3,4-dihydroxyphenylethyleneglycol:NAD+ oxidoreductase, EC 1.1.1.1
   3,4-dihydroxyphenylethyleneglycol + NAD(+) ⇌ H(+) + NADH(2-) + 3,4-dihydroxymandelaldehyde  (intracellular)
   Genes: Smp_044440

17. S-Adenosyl-L-methionine:phenylethanolamine N-methyltransferase, EC 2.1.1.28
   H(+) + S-adenosyl-L-homocysteine + R-adrenaline ⇌ S-adenosyl-L-methionine + noradrenaline  (intracellular)